# augustus_masked-scaffold02334-abinit-gene-0.1 targets (part 4 of 4)

Organism: Castanea mollissima
Source: PlantRegMap

Genes with the motif in their promoter, continued:
snap_masked-scaffold18282-abinit-gene-0.7 g26593 maker-scaffold04816-augustus-gene-0.21 g47140 g28026 maker-scaffold06055-snap-gene-0.18 g71429 maker-scaffold03017-snap-gene-0.18 maker-scaffold00890-augustus-gene-0.34 g72044 g78826 g51266 g40390 g49158 g23016 g9326 g10620 g26726 maker-scaffold03465-snap-gene-0.20 g66851 maker-scaffold02767-augustus-gene-0.24 g16009 maker-scaffold02496-snap-gene-0.29 g52380 maker-scaffold08096-snap-gene-0.22
g35060 maker-scaffold06465-snap-gene-0.16 maker-scaffold05185-augustus-gene-0.9 g59530 g3588 maker-scaffold01676-augustus-gene-0.28 g52457 g68118 g36521 g42505 g33026 augustus_masked-scaffold02335-abinit-gene-0.1 maker-scaffold01661-augustus-gene-0.16 augustus_masked-scaffold29527-abinit-gene-0.0 g25134 g18941 augustus_masked-scaffold00047-abinit-gene-0.2 g79411 g68541 g77835 augustus_masked-scaffold00952-abinit-gene-0.5 snap_masked-scaffold04630-abinit-gene-0.10 g69421 g62174 g3946
g24651 g21783 g37134 maker-scaffold05050-snap-gene-0.20 augustus_masked-scaffold00059-abinit-gene-1.14 g13144 augustus_masked-scaffold38250-abinit-gene-0.1 g23 g56916 maker-scaffold03847-snap-gene-0.24 g4661 g17834 g68087 maker-scaffold04102-augustus-gene-0.32 maker-scaffold00832-snap-gene-0.68 g48354 maker-scaffold11793-augustus-gene-0.6 g13379 g1943 maker-scaffold00626-snap-gene-0.46 g51107 g67058 g60155 snap_masked-scaffold03983-abinit-gene-0.15 g13911
augustus_masked-scaffold05222-abinit-gene-0.1 g7127 g6521 g53702 g24349 g9872 g71513 g3627 g56575 maker-scaffold07337-snap-gene-0.20 maker-scaffold03075-augustus-gene-0.21 g17625 g27963 maker-scaffold02766-augustus-gene-0.24 augustus_masked-scaffold00326-abinit-gene-0.10 g75992 g918 maker-scaffold00019-snap-gene-2.16 g64107 g46274 g36783 g29083 g80269 maker-scaffold00744-snap-gene-0.62 g27017
augustus_masked-scaffold00499-abinit-gene-1.5 g22905 snap_masked-scaffold36789-abinit-gene-0.1 g77338 g63842 g39426 g63810 g8383 g69924 g59667 maker-scaffold02655-snap-gene-0.28 g29121 g28120 g75860 g39857 maker-scaffold05549-augustus-gene-0.14 g76753 augustus_masked-scaffold01244-abinit-gene-0.12 g30731 g40986 g58227 g36191 g33906 g10872 g36685
g40118 maker-scaffold03822-snap-gene-0.17 g20265 maker-scaffold02950-augustus-gene-0.25 g4984 g53542 g24454 maker-scaffold18710-snap-gene-0.8 g74062 maker-scaffold01418-augustus-gene-0.31 maker-scaffold18312-snap-gene-0.6 augustus_masked-scaffold17301-abinit-gene-0.1 g66258 g13037 g18652 g64748 maker-scaffold09625-snap-gene-0.10 g4486 snap_masked-scaffold25394-abinit-gene-0.4 augustus_masked-scaffold00664-abinit-gene-0.3 g46861 maker-scaffold04010-snap-gene-0.20 maker-scaffold04456-augustus-gene-0.10 maker-scaffold00144-snap-gene-1.28 g77877
augustus_masked-scaffold16217-abinit-gene-0.3 g68577 g6972 maker-scaffold10196-augustus-gene-0.14 maker-scaffold04730-augustus-gene-0.13 g2270 snap_masked-scaffold22865-abinit-gene-0.2 g77075 maker-scaffold01279-snap-gene-0.45 augustus_masked-scaffold04636-abinit-gene-0.6 g55118 g72880 augustus_masked-scaffold39624-abinit-gene-0.0 g12358 g46982 maker-scaffold04701-snap-gene-0.17 g10764 g47169 g38192 g59678 maker-scaffold00111-snap-gene-0.32 maker-scaffold11954-snap-gene-0.10 g36551 g41379 augustus_masked-scaffold02142-abinit-gene-0.2
maker-scaffold30809-snap-gene-0.6 g1500 g59800 g71307 g79028 g71909 maker-scaffold04665-augustus-gene-0.12 g47161 maker-scaffold00059-augustus-gene-1.44 g78142 augustus_masked-scaffold00406-abinit-gene-0.13 snap_masked-scaffold00305-abinit-gene-1.12 maker-scaffold10821-augustus-gene-0.7 g15885 g70279 maker-scaffold12995-snap-gene-0.5 g28597 g12142 g14979 g73540 g74582 maker-scaffold02862-augustus-gene-0.22 g60647 snap_masked-scaffold41153-abinit-gene-0.1 maker-scaffold02995-snap-gene-0.15
augustus_masked-scaffold01955-abinit-gene-0.6 augustus_masked-scaffold07642-abinit-gene-0.2 snap_masked-scaffold03590-abinit-gene-0.26 maker-scaffold10360-snap-gene-0.13 g71460 g79522 g44530 g76996 g74386 augustus_masked-scaffold06933-abinit-gene-0.1 snap_masked-scaffold06140-abinit-gene-0.9 g22121 augustus_masked-scaffold06186-abinit-gene-0.0 g50460 g26159 g57723 g8771 g9915 g3080 g5106 g33935 g26296 g15505 g79838 snap_masked-scaffold07658-abinit-gene-0.13
g29437 snap_masked-scaffold37524-abinit-gene-0.3 g38937 maker-scaffold00393-augustus-gene-1.10 g22719 g72547 g27368 augustus_masked-scaffold38288-abinit-gene-0.0 snap_masked-scaffold09152-abinit-gene-0.11 g75497 maker-scaffold03404-snap-gene-0.34 maker-scaffold05361-augustus-gene-0.16 augustus_masked-scaffold03644-abinit-gene-0.3 maker-scaffold01482-augustus-gene-0.24 g62808 augustus_masked-scaffold09801-abinit-gene-0.1 maker-scaffold14619-snap-gene-0.8 g54090 g24737 augustus_masked-scaffold40360-abinit-gene-0.1 g70192 g41314 augustus_masked-scaffold00073-abinit-gene-1.13 g14065 g78631
maker-scaffold03056-snap-gene-0.15 g12609 augustus_masked-scaffold00110-abinit-gene-1.10 g20454 maker-scaffold02693-snap-gene-0.36 augustus_masked-scaffold26478-abinit-gene-0.2 maker-scaffold05986-snap-gene-0.21 g48372 g23059 g8793 g14772 g80093 g8043 maker-scaffold00639-snap-gene-0.51 g4362 g21780 g9174 g69050 g77561 g72158 g23069 snap_masked-scaffold03308-abinit-gene-0.21 g34017 maker-scaffold03935-snap-gene-0.17 g5496
maker-scaffold06447-snap-gene-0.16 augustus_masked-scaffold04927-abinit-gene-0.4 g14623 g55095 g43723 g53010 snap_masked-scaffold31061-abinit-gene-0.2 g43274 g39036 maker-scaffold14132-snap-gene-0.7 maker-scaffold03176-augustus-gene-0.12 g24329 g2572 g78535 g38982 maker-scaffold02056-augustus-gene-0.28 augustus_masked-scaffold02362-abinit-gene-0.8 augustus_masked-scaffold01457-abinit-gene-0.5 augustus_masked-scaffold07334-abinit-gene-0.0 maker-scaffold15914-snap-gene-0.9 g47309 g55087 g44155 maker-scaffold04098-augustus-gene-0.14 g15483
maker-scaffold07945-snap-gene-0.13 g38313 g76664 g53243 g37475 maker-scaffold09780-augustus-gene-0.8 maker-scaffold05351-augustus-gene-0.9 g33795 maker-scaffold11705-snap-gene-0.11 g29910 maker-scaffold00156-snap-gene-0.33 g17220 g5632 maker-scaffold05416-snap-gene-0.19 g76245 maker-scaffold06835-snap-gene-0.19 g11577 augustus_masked-scaffold11175-abinit-gene-0.1 g35004 maker-scaffold00213-snap-gene-0.38 maker-scaffold02773-snap-gene-0.34 g26361 g64246 g52438 g76628
g79077 g57789 maker-scaffold06945-snap-gene-0.6 g70295 g48741 augustus_masked-scaffold11996-abinit-gene-0.1 g17356 g32953 maker-scaffold19790-augustus-gene-0.3 augustus_masked-scaffold03750-abinit-gene-0.6 g46162 maker-scaffold27543-augustus-gene-0.2 g63240 augustus_masked-scaffold04836-abinit-gene-0.1 g26177 g18002 g72598 g59166 maker-scaffold35420-snap-gene-0.1 g76137 maker-scaffold06103-snap-gene-0.13 augustus_masked-scaffold09784-abinit-gene-0.0 maker-scaffold03466-snap-gene-0.16 g10541 maker-scaffold13815-augustus-gene-0.4
maker-scaffold02342-snap-gene-0.21 g30792 g76919 g15208 g23550 g57020 maker-scaffold07781-augustus-gene-0.8 g61856 maker-scaffold21373-augustus-gene-0.4 g75967 g57227 g64552 g25960 g32487 g79236 g41378 g77030 g38877 augustus_masked-scaffold07160-abinit-gene-0.0 maker-scaffold27676-snap-gene-0.3 maker-scaffold07949-snap-gene-0.12 augustus_masked-scaffold00147-abinit-gene-1.5 g76792 maker-scaffold01162-augustus-gene-0.22 snap_masked-scaffold00222-abinit-gene-1.19
maker-scaffold07854-snap-gene-0.23 g10847 augustus_masked-scaffold24624-abinit-gene-0.0 maker-scaffold03527-snap-gene-0.23 g14609 g79248 g8807 g78283 g26554 maker-scaffold03541-augustus-gene-0.16 g26495 maker-scaffold00541-snap-gene-1.11 g69976 g60997 maker-scaffold00028-snap-gene-1.55 maker-scaffold08055-snap-gene-0.16 g27546 maker-scaffold02794-snap-gene-0.20 g42365 g74583 maker-scaffold09633-augustus-gene-0.11 g54633 maker-scaffold02432-snap-gene-0.33 g20493 maker-scaffold05119-augustus-gene-0.15
snap_masked-scaffold25243-abinit-gene-0.2 g36831 g70719 maker-scaffold07390-snap-gene-0.6 maker-scaffold02443-augustus-gene-0.21 g38015 g78343 g77855 g35159 g53948 g15120 g29061 g21398 g34663 g32199 g79940 g2207 maker-scaffold30101-snap-gene-0.3 g46579 g21781 g11444 g73356 augustus_masked-scaffold00361-abinit-gene-0.4 g2329 g1609
maker-scaffold00202-snap-gene-1.22 maker-scaffold03471-augustus-gene-0.17 g48073 g1773 g75397 augustus_masked-scaffold03908-abinit-gene-0.0 maker-scaffold18979-snap-gene-0.4 g51726 maker-scaffold30699-augustus-gene-0.5 g72700 g22137 g61562 g24490 maker-scaffold07020-snap-gene-0.8 g1676 snap_masked-scaffold01414-abinit-gene-0.21 g74963 maker-scaffold00814-augustus-gene-0.29 g40599 g40788 g64451 g22840 g54058 g18432 maker-scaffold02753-augustus-gene-0.25
maker-scaffold01898-snap-gene-0.37 g66010 maker-scaffold31395-snap-gene-0.3 g74949 snap_masked-scaffold01802-abinit-gene-0.18 g7668 maker-scaffold08073-snap-gene-0.17 snap_masked-scaffold01891-abinit-gene-0.24 g12745 maker-scaffold00372-augustus-gene-0.38 g45319 g77096 maker-scaffold03667-snap-gene-0.16 augustus_masked-scaffold19589-abinit-gene-0.0 snap_masked-scaffold00564-abinit-gene-0.19 g56084 g78345 g61752 maker-scaffold04889-snap-gene-0.30 g37156 maker-scaffold33764-augustus-gene-0.5 augustus_masked-scaffold28698-abinit-gene-0.1 maker-scaffold03643-augustus-gene-0.22 g42205 maker-scaffold03548-snap-gene-0.20
maker-scaffold02528-snap-gene-0.33 g61151 g55291 g61839 maker-scaffold28713-snap-gene-0.2 g44369 g19810 g15853 g16731 g35528 augustus_masked-scaffold02416-abinit-gene-0.10 g4339 augustus_masked-scaffold00178-abinit-gene-1.2 g37595 augustus_masked-scaffold40359-abinit-gene-0.0 maker-scaffold00563-augustus-gene-0.17 g33223 g72203 g3770 maker-scaffold04414-snap-gene-0.27 augustus_masked-scaffold00105-abinit-gene-0.13 snap_masked-scaffold01198-abinit-gene-0.20 maker-scaffold22322-augustus-gene-0.3 snap_masked-scaffold08045-abinit-gene-0.3 augustus_masked-scaffold05033-abinit-gene-0.0
g832 g2322 augustus_masked-scaffold22394-abinit-gene-0.0 maker-scaffold02160-snap-gene-0.24 maker-scaffold00186-snap-gene-0.41 g43360 augustus_masked-scaffold01143-abinit-gene-0.3 g65949 g7857 augustus_masked-scaffold02669-abinit-gene-0.0 g77139 maker-scaffold07292-snap-gene-0.4 g63222 g31748 g62518 g69918 snap_masked-scaffold00985-abinit-gene-0.20 maker-scaffold02663-snap-gene-0.23 g73914 g15480 g6217 snap_masked-scaffold00048-abinit-gene-1.31 maker-scaffold02397-snap-gene-0.31 g76803 g78955
maker-scaffold00136-snap-gene-0.36 g15360 maker-scaffold00305-augustus-gene-0.37 g32707 g73084 g61885 g24747 g7414 g70545 augustus_masked-scaffold02044-abinit-gene-0.9 g28028 g76980 maker-scaffold00972-augustus-gene-0.34 g3694 g2340 maker-scaffold01809-augustus-gene-0.16 g80169 maker-scaffold09450-snap-gene-0.12 maker-scaffold27315-augustus-gene-0.6 maker-scaffold05524-augustus-gene-0.20 g21635 g1028 augustus_masked-scaffold00167-abinit-gene-1.9 g16744 snap_masked-scaffold01008-abinit-gene-0.18
augustus_masked-scaffold11204-abinit-gene-0.0 g9413 maker-scaffold01464-snap-gene-0.38 maker-scaffold27485-augustus-gene-0.4 g30632 g21668 g45475 g51717 g31070 g11496 g31584 maker-scaffold01862-augustus-gene-0.30 g53084 maker-scaffold04980-augustus-gene-0.6 augustus_masked-scaffold04832-abinit-gene-0.2 g16308 maker-scaffold20749-augustus-gene-0.1 g54593 g17546 maker-scaffold02981-snap-gene-0.26 g25904 augustus_masked-scaffold07241-abinit-gene-0.0 maker-scaffold01188-snap-gene-0.34 snap_masked-scaffold01751-abinit-gene-0.10 g47889
maker-scaffold08836-augustus-gene-0.10 g27117 g31722 g61194 maker-scaffold14518-augustus-gene-0.4 maker-scaffold11271-snap-gene-0.24 maker-scaffold05392-snap-gene-0.14 g1144 g13629 g559 maker-scaffold00094-snap-gene-1.49 snap_masked-scaffold01377-abinit-gene-0.24 maker-scaffold01302-augustus-gene-0.35 g5633 g71139 g65759 maker-scaffold00894-augustus-gene-0.35 augustus_masked-scaffold00118-abinit-gene-1.2 maker-scaffold02228-snap-gene-0.40 maker-scaffold01188-augustus-gene-0.31 g56082 g49768 g39304 augustus_masked-scaffold02587-abinit-gene-0.1 augustus_masked-scaffold08120-abinit-gene-0.2
maker-scaffold03834-snap-gene-0.16 maker-scaffold06189-snap-gene-0.17 g70541 g59044 maker-scaffold02707-augustus-gene-0.21 snap_masked-scaffold12483-abinit-gene-0.3 augustus_masked-scaffold17911-abinit-gene-0.1 snap_masked-scaffold14620-abinit-gene-0.3 g7077 g28594 g43630 g14804 g74261 g19892 augustus_masked-scaffold00792-abinit-gene-0.5 maker-scaffold07946-augustus-gene-0.14 maker-scaffold01223-augustus-gene-0.29 maker-scaffold04469-snap-gene-0.19 g69541 maker-scaffold01367-augustus-gene-0.38 maker-scaffold04898-augustus-gene-0.14 g37552 maker-scaffold02099-augustus-gene-0.27 maker-scaffold20324-snap-gene-0.3 maker-scaffold01126-snap-gene-0.35
g31861 maker-scaffold01627-snap-gene-0.42 augustus_masked-scaffold05029-abinit-gene-0.4 maker-scaffold07093-augustus-gene-0.14 maker-scaffold01816-snap-gene-0.21 g56938 g74401 g5410 g67628 g48999 g5333 g42275 g30483 g41841 g69305 g27649 g28400 g56395 g13283 g55843 g77487 g75069 maker-scaffold03876-augustus-gene-0.22 augustus_masked-scaffold07974-abinit-gene-0.0 g70278
g56995 maker-scaffold06195-augustus-gene-0.7 snap_masked-scaffold22934-abinit-gene-0.2 g16775 g5432 maker-scaffold05975-augustus-gene-0.13 g49780 augustus_masked-scaffold04034-abinit-gene-0.6 maker-scaffold03365-snap-gene-0.23 g77524 g18536 maker-scaffold07782-augustus-gene-0.11 snap_masked-scaffold18865-abinit-gene-0.1 snap_masked-scaffold01614-abinit-gene-0.20 snap_masked-scaffold33444-abinit-gene-0.3 g50021 g4480 g26412 g53605 maker-scaffold02944-snap-gene-0.20 maker-scaffold06859-snap-gene-0.10 maker-scaffold01877-snap-gene-0.19 augustus_masked-scaffold09498-abinit-gene-0.2 g22510 g12366
g29949 g75431 g78066 g46678 augustus_masked-scaffold04061-abinit-gene-0.1 g24145 maker-scaffold18334-snap-gene-0.5 maker-scaffold02027-augustus-gene-0.36 maker-scaffold08386-augustus-gene-0.7 g54501 g35905 maker-scaffold00927-augustus-gene-0.49 g35956 augustus_masked-scaffold04499-abinit-gene-0.2 maker-scaffold04791-augustus-gene-0.13 g24828 g12408 maker-scaffold22537-snap-gene-0.5 maker-scaffold06890-snap-gene-0.9 g30973 g7035 g72022 snap_masked-scaffold09857-abinit-gene-0.4 g44340 maker-scaffold00837-snap-gene-0.55
g42869 g74254 augustus_masked-scaffold14649-abinit-gene-0.0 g65526 maker-scaffold00834-augustus-gene-0.36 maker-scaffold24145-augustus-gene-0.3 maker-scaffold03570-augustus-gene-0.12 g52291 augustus_masked-scaffold02329-abinit-gene-0.0 g59331 g20669 g20970 augustus_masked-scaffold01926-abinit-gene-0.1 augustus_masked-scaffold15656-abinit-gene-0.0 augustus_masked-scaffold03363-abinit-gene-0.1 g14527 g77452 augustus_masked-scaffold05596-abinit-gene-0.0 augustus_masked-scaffold01009-abinit-gene-0.18 g47205 g36272 g9299 g37157 g11614 g73870
augustus_masked-scaffold02151-abinit-gene-0.6 augustus_masked-scaffold01862-abinit-gene-0.8 maker-scaffold05817-augustus-gene-0.16 g19505 augustus_masked-scaffold07925-abinit-gene-0.0 maker-scaffold02813-augustus-gene-0.15 maker-scaffold04465-augustus-gene-0.26 g41206 maker-scaffold03936-augustus-gene-0.15 g74140 g34995 g33928 augustus_masked-scaffold00318-abinit-gene-1.7 g34873 augustus_masked-scaffold05048-abinit-gene-0.0 g77087 maker-scaffold02406-snap-gene-0.26 g79571 g43983 g50211 augustus_masked-scaffold36798-abinit-gene-0.0 g79223 g32195 augustus_masked-scaffold11262-abinit-gene-0.3 g13400
g57914 g30575 g454 g59465 g34210 g18263 augustus_masked-scaffold00766-abinit-gene-0.13 maker-scaffold00138-snap-gene-1.45 maker-scaffold01146-snap-gene-0.45 maker-scaffold00902-snap-gene-0.52 augustus_masked-scaffold05298-abinit-gene-0.4 maker-scaffold00209-snap-gene-1.34 g38546 g72220 g38365 g38153 g79280 maker-scaffold04777-snap-gene-0.20 maker-scaffold03868-snap-gene-0.15 g79520 g2507 maker-scaffold04347-augustus-gene-0.10 g22878 maker-scaffold01859-augustus-gene-0.27 snap_masked-scaffold24064-abinit-gene-0.1
augustus_masked-scaffold09467-abinit-gene-0.1 g31227 g34575 maker-scaffold03123-snap-gene-0.17 maker-scaffold07281-snap-gene-0.7 g50751 g74462 g26467 maker-scaffold07511-augustus-gene-0.7 augustus_masked-scaffold02485-abinit-gene-0.7 g56912 maker-scaffold03777-augustus-gene-0.24 g18910 g53882 g75181 maker-scaffold07880-snap-gene-0.19 maker-scaffold00075-snap-gene-1.29 maker-scaffold05232-augustus-gene-0.16 augustus_masked-scaffold03687-abinit-gene-0.4 g42805 maker-scaffold01500-augustus-gene-0.24 g10642 maker-scaffold07897-snap-gene-0.9 g46896 maker-scaffold19179-snap-gene-0.5
maker-scaffold02162-snap-gene-0.25 g50314 g38280 g1453 maker-scaffold12065-snap-gene-0.6 maker-scaffold09226-snap-gene-0.16 augustus_masked-scaffold03149-abinit-gene-0.0 snap_masked-scaffold20207-abinit-gene-0.1 maker-scaffold10801-snap-gene-0.8 g10239 maker-scaffold00432-snap-gene-0.37 maker-scaffold02563-augustus-gene-0.14 g32513 g77262 g40802 g74997 augustus_masked-scaffold06487-abinit-gene-0.1 g44639 g14521 maker-scaffold00486-snap-gene-0.46 g26168 g64269 g55895 g55094 g13609
g6895 g34932 g76686 g14854 maker-scaffold05471-snap-gene-0.9 g1485 g77515 g25744 g39251 g60357 augustus_masked-scaffold02665-abinit-gene-0.2 snap_masked-scaffold04563-abinit-gene-0.3 augustus_masked-scaffold10203-abinit-gene-0.0 g27792 maker-scaffold04079-augustus-gene-0.16 augustus_masked-scaffold02946-abinit-gene-0.1 augustus_masked-scaffold14986-abinit-gene-0.0 snap_masked-scaffold24064-abinit-gene-0.0 g43405 g1097 augustus_masked-scaffold02725-abinit-gene-0.7 g32616 g42276 g21464 maker-scaffold12382-augustus-gene-0.4
g30577 maker-scaffold00574-augustus-gene-0.32 augustus_masked-scaffold25183-abinit-gene-0.0 g14978 g75733 maker-scaffold26478-snap-gene-0.9 g75398 g57547 g61653 snap_masked-scaffold11611-abinit-gene-0.5 g29664 g20553 g24835 g75968 g42660 g36564 g32807 augustus_masked-scaffold02110-abinit-gene-0.0 g40093 maker-scaffold10102-snap-gene-0.8 g7583 g17831 g18546 g13727 g11830
g18114 augustus_masked-scaffold05201-abinit-gene-0.6 g78733 maker-scaffold03924-snap-gene-0.31 maker-scaffold03272-snap-gene-0.23 augustus_masked-scaffold04145-abinit-gene-0.1 g14349 maker-scaffold00978-augustus-gene-0.40 g13136 augustus_masked-scaffold21587-abinit-gene-0.0 maker-scaffold04537-snap-gene-0.20 maker-scaffold01366-snap-gene-0.29 g74825 g24452 g24889 g37115 maker-scaffold02628-snap-gene-0.29 maker-scaffold20750-snap-gene-0.4 g73872 g11195 maker-scaffold06980-snap-gene-0.7 g25711 maker-scaffold03017-snap-gene-0.19 g46079 g24656
g18193 g39102 g1555 augustus_masked-scaffold29567-abinit-gene-0.0 g64515 g37696 maker-scaffold06100-snap-gene-0.16 g20948 g21589 augustus_masked-scaffold16702-abinit-gene-0.1 g42976 g1898 snap_masked-scaffold31833-abinit-gene-0.1 g8042 augustus_masked-scaffold02199-abinit-gene-0.13 g46054 maker-scaffold01178-augustus-gene-0.35 maker-scaffold03513-snap-gene-0.17 maker-scaffold33367-snap-gene-0.2 augustus_masked-scaffold03497-abinit-gene-0.1 g981 g78076 g13642 augustus_masked-scaffold03618-abinit-gene-0.5 maker-scaffold03546-snap-gene-0.26
g22720 g78971 maker-scaffold04266-snap-gene-0.12 g48859 maker-scaffold05820-snap-gene-0.15 g29235 g49466 maker-scaffold00221-snap-gene-0.32 augustus_masked-scaffold01148-abinit-gene-0.10 g15408 maker-scaffold03300-snap-gene-0.26 g69231 g74797 g43395 g31098 g25728 g51410 g8842 g6564 maker-scaffold02779-augustus-gene-0.16 g46585 g77984 g74921 g42430 maker-scaffold12052-augustus-gene-0.5
g77966 g14267 g47262 g71597 g69466 g62734 g54429 g71540 maker-scaffold12068-augustus-gene-0.10 g39873 maker-scaffold00242-snap-gene-0.45 g50107 g71800 g41756 g4044 augustus_masked-scaffold00013-abinit-gene-0.2 snap_masked-scaffold41034-abinit-gene-0.3 g15399 augustus_masked-scaffold01136-abinit-gene-0.9 g71243 g67727 g67605 g18099 g5092 snap_masked-scaffold09803-abinit-gene-0.10
g67433 augustus_masked-scaffold22910-abinit-gene-0.0 g27504 augustus_masked-scaffold08507-abinit-gene-0.0 g74599 g2039 maker-scaffold00176-snap-gene-1.27 g78424 augustus_masked-scaffold06364-abinit-gene-0.0 g16018 g78563 g71435 g71676 augustus_masked-scaffold03087-abinit-gene-0.2 snap_masked-scaffold00059-abinit-gene-1.27 augustus_masked-scaffold20855-abinit-gene-0.0 g25868 g37324 maker-scaffold22420-augustus-gene-0.2 g56980 g30344 augustus_masked-scaffold05348-abinit-gene-0.0 snap_masked-scaffold32965-abinit-gene-0.3 g17213 g53290
augustus_masked-scaffold07702-abinit-gene-0.4 maker-scaffold14953-snap-gene-0.3 maker-scaffold26252-snap-gene-0.2 g78204 maker-scaffold00816-augustus-gene-0.44 augustus_masked-scaffold04654-abinit-gene-0.1 g28387 maker-scaffold06900-augustus-gene-0.12 g20655 maker-scaffold02381-snap-gene-0.26 augustus_masked-scaffold11320-abinit-gene-0.4 g69548 g63618 g49729 augustus_masked-scaffold02461-abinit-gene-0.0 snap_masked-scaffold06722-abinit-gene-0.12 g3777 g45495 g47047
